Purine catabolism in Flavonifractor plautii ERR2221305
Subsystem of AGORA2 Flavonifractor plautii ERR2221305, a genome-scale metabolic model of Flavonifractor plautii ERR2221305, version 2.01. It holds 10 reactions and 15 genes.

reaction | equation | compartment | EC | gene rule | PMID
5aizc decarboxylase | 5-amino-1-(5-phospho-D-ribosyl)imidazole-4-carboxylate + H+ → 5-amino-1-(5-phospho-D-ribosyl)imidazole + CO2 | cytosol | 4.1.1.21 | (unknown gene and ERR2221305.contigs.RAST.CDS.2855) or ERR2221305.contigs.RAST.CDS.2855 | -
5-Nucleotidase (IMP) | H2O + IMP → Inosine + phosphate | cytosol | 3.1.3.5, 3.1.3.99 | ERR2221305.contigs.RAST.CDS.226 or ERR2221305.contigs.RAST.CDS.1206 | -
Purine-Nucleoside Phosphorylase (Inosine) | Inosine + phosphate ⇌ Hypoxanthine + alpha-D-Ribose 1-phosphate | cytosol | 2.4.2.1, 2.4.2.15 | ERR2221305.contigs.RAST.CDS.2925 or ERR2221305.contigs.RAST.CDS.3078 | -
Purine-Nucleoside Phosphorylase (Deoxyinosine) | Deoxyinosine + phosphate ⇌ 2-Deoxy-D-ribose 1-phosphate + Hypoxanthine | cytosol | 2.4.2.1, 2.4.2.4 | ERR2221305.contigs.RAST.CDS.2925 or ERR2221305.contigs.RAST.CDS.3078 | -
Purine-Nucleoside Phosphorylase (Deoxyadenosine) | 2-deoxyadenosine + phosphate ⇌ 2-Deoxy-D-ribose 1-phosphate + Adenine | cytosol | 2.4.2.1 | ERR2221305.contigs.RAST.CDS.3078 or ERR2221305.contigs.RAST.CDS.2925 | -
Purine-Nucleoside Phosphorylase (Deoxyguanosine) | Deoxyguanosine + phosphate ⇌ 2-Deoxy-D-ribose 1-phosphate + Guanine | cytosol | 2.4.2.1, 2.4.2.4 | ERR2221305.contigs.RAST.CDS.3078 or ERR2221305.contigs.RAST.CDS.2925 | -
Guanine Deaminase | Guanine + H2O + H+ → Ammonium + Xanthine | cytosol | 3.5.4.3 | ERR2221305.contigs.RAST.CDS.1741 or ERR2221305.contigs.RAST.CDS.4271 or ERR2221305.contigs.RAST.CDS.4181 | -
xanthine phosphoribosyltransferase | 5-Phospho-alpha-D-ribose 1-diphosphate + Xanthine → Diphosphate + Xanthosine 5-phosphate | cytosol | 2.4.2.22, 2.4.2.8 | ERR2221305.contigs.RAST.CDS.1870 or (ERR2221305.contigs.RAST.CDS.127 or ERR2221305.contigs.RAST.CDS.923) | -
Xanthine:NAD+ Oxidoreductase | H2O + NAD+ + Xanthine → H+ + NADH + Urate | cytosol | 1.17.1.4 | (ERR2221305.contigs.RAST.CDS.951 or ERR2221305.contigs.RAST.CDS.1655) and ERR2221305.contigs.RAST.CDS.952 and (ERR2221305.contigs.RAST.CDS.953 or ERR2221305.contigs.RAST.CDS.1655) | -
Purine-Nucleoside Phosphorylase (Guanosine) | Guanosine + phosphate ⇌ Guanine + alpha-D-Ribose 1-phosphate | cytosol | 2.4.2.1, 2.4.2.15 | ERR2221305.contigs.RAST.CDS.2925 or ERR2221305.contigs.RAST.CDS.3078 | -

Genes: ERR2221305.contigs.RAST.CDS.2855, ERR2221305.contigs.RAST.CDS.1741, ERR2221305.contigs.RAST.CDS.4271, ERR2221305.contigs.RAST.CDS.4181, ERR2221305.contigs.RAST.CDS.226, ERR2221305.contigs.RAST.CDS.1206, ERR2221305.contigs.RAST.CDS.3078, ERR2221305.contigs.RAST.CDS.2925, ERR2221305.contigs.RAST.CDS.1870, ERR2221305.contigs.RAST.CDS.127, ERR2221305.contigs.RAST.CDS.923, ERR2221305.contigs.RAST.CDS.951, ERR2221305.contigs.RAST.CDS.1655, ERR2221305.contigs.RAST.CDS.952, ERR2221305.contigs.RAST.CDS.953